Ergot alkaloid biosynthesis in Penicillium expansum

Class: Alkaloid biosynthesis. Proteins placed by automatic annotation (unreviewed entries).

Other members. Genes: PEX2_063990 (A0A0A2J928)
